Homologous recombination - Quercus suber (cork oak)
KEGG pathway qsu03440
Organism: Quercus suber (cork oak) (Eukaryotes > Plants > Eudicots > Beech family)
Derived from the reference map by orthology, which does not show that the pathway is active here.
Class: Genetic Information Processing > Replication and repair

Homologous recombination (HR) is essential for the accurate repair of DNA double-strand breaks (DSBs), potentially lethal lesions. HR takes place in the late S-G2 phase of the cell cycle and involves the generation of a single-stranded region of DNA, followed by strand invasion, formation of a Holliday junction, DNA synthesis using the intact strand as a template, branch migration and resolution. It is investigated that RecA/Rad51 family proteins play a central role. The breast cancer susceptibility protein Brca2 and the RecQ helicase BLM (Bloom syndrome mutated) are tumor suppressors that maintain genome integrity, at least in part, through HR.

Interactions and regulation (reference wiring, genes placed by orthology):
  112023586 [BRIP1] binds 111999234 [TOPBP1]/112006859 [TOPBP1].
  111986988 [BABAM]/136065930 [BABAM] binds 111983228 [BRE] and 111983935 [BRCC3].

Genes:
  111983228: BRISC and BRCA1-A complex member 2 [K12173]
  111983935: lys-63-specific deubiquitinase BRCC36-like [K11864; EC 3.4.19.-]
  111984229: double-strand break repair protein MRE11 isoform X1 [K10865]
  111986518: SNF2 domain-containing protein CLASSY 3-like [K10875; EC 5.6.2.-]
  111986988: uncharacterized protein LOC111986988 [K20776]
  111988029: DNA polymerase delta subunit 4-like [K03505]
  111991818: single-stranded DNA-binding protein, mitochondrial-like [K03111]
  111994448: DNA repair protein RAD51 homolog 4 isoform X1 [K10871]
  111996966: single-stranded DNA-binding protein, mitochondrial [K03111]
  111997209: DNA polymerase delta subunit 4-like [K03505]
  111999234: DNA topoisomerase 2-binding protein 1-A isoform X1 [K10728]
  112002935: SNF2 domain-containing protein CLASSY 4-like [K10875; EC 5.6.2.-]
  112006859: BRCT domain-containing protein At4g02110 isoform X1 [K10728]
  112007387: BRCA1-associated RING domain protein 1 [K10683]
  112008948: ATP-dependent DNA helicase Q-like 4A [K10901; EC 5.6.2.4]
  112010841: replication protein A 14 kDa subunit B-like [K10740]
  112011411: DNA polymerase delta catalytic subunit isoform X1 [K02327; EC 2.7.7.7]
  112011739: SNF2 domain-containing protein CLASSY 3-like [K10875; EC 5.6.2.-]
  112012926: nijmegen breakage syndrome 1 protein isoform X1 [K10867]
  112015495: DNA polymerase delta small subunit [K02328]
  112016681: DNA repair protein RAD51 homolog 3 [K10870]
  112017407: replication protein A 32 kDa subunit A-like [K10739]
  112017680: replication protein A 70 kDa DNA-binding subunit B [K07466]
  112019333: serine/threonine-protein kinase ATM-like [K04728; EC 2.7.11.1]
  112019939: DNA repair protein RAD51 homolog [K04482]
  112020147: replication protein A 70 kDa DNA-binding subunit A-like [K07466]
  112020890: DNA repair protein XRCC2 homolog isoform X1 [K10879]
  112021016: DNA polymerase delta subunit 3 [K03504]
  112022273: ATP-dependent DNA helicase homolog RECG, chloroplastic-like [K03655; EC 5.6.2.4]
  112023528: replication protein A 70 kDa DNA-binding subunit A [K07466]
  112023586: Fanconi anemia group J protein homolog [K15362; EC 5.6.2.3]
  112024447: protein CHROMATIN REMODELING 25 [K10875; EC 5.6.2.-]
  112025316: replication protein A 32 kDa subunit B-like [K10739]
  112025339: DNA repair protein XRCC3 homolog [K10880]
  112025387: replication protein A 14 kDa subunit B-like [K10740]
  112025962: DNA repair protein recA homolog 3, mitochondrial isoform X1 [K03553]
  112027455: DNA repair protein recA homolog 1, chloroplastic [K03553]
  112029290: DNA topoisomerase 3-alpha isoform X1 [K03165; EC 5.6.2.1]
  112029370: protein DSS1 HOMOLOG ON CHROMOSOME V-like [K10881]
  112030433: crossover junction endonuclease MUS81 isoform X1 [K08991; EC 3.1.22.-]
  112032205: protein CHROMATIN REMODELING 35-like [K10875; EC 5.6.2.-]
  112032208: protein CHROMATIN REMODELING 35-like [K10875; EC 5.6.2.-]
  112032212: protein CHROMATIN REMODELING 35-like isoform X1 [K10875; EC 5.6.2.-]
  112035825: DNA topoisomerase 3-beta isoform X1 [K03165; EC 5.6.2.1]
  112038484: ATP-dependent DNA helicase homolog RECG, chloroplastic-like isoform X1 [K03655; EC 5.6.2.4]
  112041012: protein BREAST CANCER SUSCEPTIBILITY 1 homolog [K10683]
  136061087: replication factor A3 [K10740]
  136065930: BRISC and BRCA1-A complex member 1 [K20776]
  136067092: DNA-repair protein XRCC2 [K10879]
  136068404: single-strand DNA-binding protein [K03111]
  136069452: DNA polymerase I [K02335; EC 2.7.7.7]
